Organism: Emiliania huxleyi CCMP1516. Proteins placed by automatic annotation (unreviewed entries).

Sub-pathway: myo-inositol from D-glucose 6-phosphate
Step 2 of 2: inositol-phosphate phosphatase (EC 3.1.3.25). Genes: EMIHUDRAFT_66633 (A0A0D3IS84), EMIHUDRAFT_77518 (A0A0D3JM08), EMIHUDRAFT_73492 (A0A0D3JTM8)
  a myo-inositol phosphate + H2O = myo-inositol + phosphate [RHEA:24056]

Pathway: myo-inositol biosynthesis (polyol metabolism) in Emiliania huxleyi CCMP1516.
